A KEGG organism pathway
Organism: Platalea leucorodia (Eurasian spoonbill) (Eukaryotes > Animals > Birds > Pelecaniformes)
Projected from a reference pathway through KEGG orthologs, so not all of it need apply to this organism.
Only part of this genome's gene assignments is listed here.

Interactions and regulation (reference wiring, genes placed by orthology):
SH3GLB1 binds EGFR group (EGFR, PDGFRA, FGFR2, FGFR3, FGFR4, IGF1R).
MDM2/LOC309601660/LOC309602376 ubiquitinates EGFR group.
CHMP1B binds CHMP2A.

Genes:
EGFR (309586624): epidermal growth factor receptor [K04361; EC 2.7.10.1]
PDGFRA (309592282): platelet-derived growth factor receptor alpha [K04363; EC 2.7.10.1]
LOC309602015 (309602015): mothers against decapentaplegic homolog 2 [K04500]
LOC309602833 (309602833): mothers against decapentaplegic homolog 2 [K04500]
CLTB (309596082): clathrin light chain B [K04645]
CLTC (309598208): clathrin heavy chain 1 [K04646]
ZFYVE9 (309591365): MAD, mothers against decapentaplegic interacting protein [K04679]
ZFYVE16 (309602146): MAD, mothers against decapentaplegic interacting protein [K04679]
LOC309590897 (309590897): C-X-C chemokine receptor type 2 [K05050]
IL2RB (309589431): interleukin 2 receptor beta [K05069]
IGF1R (309594977): insulin-like growth factor 1 receptor [K05087; EC 2.7.10.1]
FGFR2 (309589912): fibroblast growth factor receptor 2 [K05093; EC 2.7.10.1]
FGFR3 (309592666): fibroblast growth factor receptor 3 [K05094; EC 2.7.10.1]
FGFR4 (309596370): fibroblast growth factor receptor 4 [K05095; EC 2.7.10.1]
ARPC1A (309590646): actin related protein 2/3 complex, subunit 1A/1B [K05757]
ARPC1B (309590647): actin related protein 2/3 complex, subunit 1A/1B [K05757]
PRKCI (309594594): atypical protein kinase C iota type [K06069; EC 2.7.11.13]
CAV1 (309589664): caveolin 1 [K06278]
TFRC (309594501): transferrin receptor [K06503]
MDM2 (309588669): E3 ubiquitin-protein ligase Mdm2 [K06643; EC 2.3.2.27]
RAB5A (309586977): Ras-related protein Rab-5A [K07887]
RAB5B (309600368): Ras-related protein Rab-5B [K07888]
RAB8A (309599502): Ras-related protein Rab-8A [K07901]
ARF3 (309600371): ADP-ribosylation factor 3 [K07938]
ARF4 (309595235): ADP-ribosylation factor 4 [K07939]
ARF5 (309589900): ADP-ribosylation factor 5 [K07940]
ARF6 (309593639): ADP-ribosylation factor 6 [K07941]
DNAJC6 (309591139): DnaJ homolog subfamily C member 6 [K09526]
SH3GLB1 (309591115): endophilin-B1 [K11248]
AP2B1 (309598092): AP-2 complex subunit beta-1 [K11825]
USP8 (309595291): ubiquitin carboxyl-terminal hydrolase 8 [K11839; EC 3.4.19.12]
HGS (309597401): hepatocyte growth factor-regulated tyrosine kinase substrate [K12182]
CHMP2A (309601001): charged multivesicular body protein 2A [K12191]
CHMP1B (309595946): charged multivesicular body protein 1 [K12197]
LOC309601516 (309601516): disabled homolog 2 [K12475]
DAB2 (309602299): disabled homolog 2 [K12475]
EHD4 (309593078): EH domain-containing protein 4 [K12477]
EEA1 (309589776): early endosome antigen 1 [K12478]
RABEP1 (309598209): Rab GTPase-binding effector protein 1 [K12480]
RUFY2 (309589615): RUN and FYVE domain-containing protein 1/2 [K12482]
RUFY1 (309596355): RUN and FYVE domain-containing protein 1/2 [K12482]
ACAP2 (309594507): Arf-GAP with coiled-coil, ANK repeat and PH domain-containing protein [K12489]
ACAP3 (309598364): Arf-GAP with coiled-coil, ANK repeat and PH domain-containing protein [K12489]
IQSEC3 (309589056): IQ motif and SEC7 domain-containing protein [K12495]
IQSEC1 (309595098): IQ motif and SEC7 domain-containing protein [K12495]
CAV2 (309590270): caveolin 2 [K12958]
CAV3 (309595575): caveolin 3 [K12959]
LOC309601660 (309601660): E3 ubiquitin-protein ligase NEDD4-like [K13305; EC 2.3.2.26]
LOC309602376 (309602376): E3 ubiquitin-protein ligase NEDD4-like [K13305; EC 2.3.2.26]
LOC309602031 (309602031): charged multivesicular body protein 7 [K15053]
LOC309602804 (309602804): charged multivesicular body protein 7 [K15053]
ARAP1 (309587014): Arf-GAP with Rho-GAP domain, ANK repeat and PH domain-containing protein 1 [K18439]
ARAP2 (309592673): Arf-GAP with Rho-GAP domain, ANK repeat and PH domain-containing protein 2 [K18440]
WASHC4 (309589326): WASH complex subunit 4 [K18465]
VPS35 (309594388): vacuolar protein sorting-associated protein 35 [K18468]
SPART (309586794): spartin [K19366]
SPG21 (309595502): maspardin [K19367]
ZFYVE27 (309589862): protrudin [K19368]
WASL (309590157): neural Wiskott-Aldrich syndrome protein [K23612]

The pathway described above: Endocytosis - Platalea leucorodia (Eurasian spoonbill)
KEGG pathway plec04144
Class: Cellular Processes > Transport and catabolism

Endocytosis is a mechanism for cells to remove ligands, nutrients, and plasma membrane (PM) proteins, and lipids from the cell surface, bringing them into the cell interior. Transmembrane proteins entering through clathrin-dependent endocytosis (CDE) have sequences in their cytoplasmic domains that bind to the APs (adaptor-related protein complexes) and enable their rapid removal from the PM. In addition to APs and clathrin, there are numerous accessory proteins including dynamin. Depending on the various proteins that enter the endosome membrane, these cargoes are sorted to distinct destinations. Some cargoes, such as nutrient receptors, are recycled back to the PM. Ubiquitylated membrane proteins, such as activated growth-factor receptors, are sorted into intraluminal vesicles and eventually end up in the lysosome lumen via multivesicular endosomes (MVEs). There are distinct mechanisms of clathrin-independent endocytosis (CIE) depending upon the cargo and the cell type.
